A KEGG organism pathway
Organism: Photobacterium ganghwense (Prokaryotes > Bacteria > other Gammaproteobacteria > Photobacterium)
Derived from the reference map by orthology, which does not show that the pathway is active here.
Only part of this genome's gene assignments is listed here.

[Reaction sequence 1 (genes listed for only part of it)]
1. Pyruvate => (R)-2-Methylmalate. Reaction R07399.
2. (R)-2-Methylmalate <=> 2-Methylmaleate. (R)-2-Methylmalate <=> 2-Methylmaleate + H2O (R03896, EC 4.2.1.35). Catalysed by 3-isopropylmalate/(R)-2-methylmalate dehydratase large subunit: leuC (FH974_13895); 3-isopropylmalate/(R)-2-methylmalate dehydratase small subunit: leuD (FH974_13900).
3. 2-Methylmaleate <=> D-erythro-3-Methylmalate. 2-Methylmaleate + H2O <=> D-erythro-3-Methylmalate (R03898, EC 4.2.1.35). Catalysed by 3-isopropylmalate/(R)-2-methylmalate dehydratase large subunit: leuC; 3-isopropylmalate/(R)-2-methylmalate dehydratase small subunit: leuD.
4. D-erythro-3-Methylmalate <=> 2-Oxobutanoate. 2-Oxobutanoate + CO2 + NADH + H+ <=> D-erythro-3-Methylmalate + NAD+ (R00994, EC 1.1.1.85). Catalysed by 3-isopropylmalate dehydrogenase: leuB (FH974_13890).

[Further reactions]
* Pyruvate => (S)-2-Acetolactate. (S)-2-Acetolactate + CO2 <=> 2 Pyruvate (R00226, EC 2.2.1.6). Catalysed by acetolactate synthase I/II/III large subunit: FH974_13855, FH974_15805; acetolactate synthase I/III small subunit: ilvN (FH974_13850); acetolactate synthase II small subunit: ilvM (FH974_15810).
* Itaconate <=> Itaconyl-CoA. ATP + Itaconate + CoA <=> ADP + Orthophosphate + Itaconyl-CoA (R02404, EC 6.2.1.5). Catalysed by succinyl-CoA synthetase alpha subunit: sucD (FH974_04740); succinyl-CoA synthetase beta subunit: sucC (FH974_04735).

The pathway described above: C5-Branched dibasic acid metabolism - Photobacterium ganghwense
KEGG pathway pgh00660
Class: Metabolism > Carbohydrate metabolism
